A KEGG organism pathway
Organism: Cycloclasticus sp. P1 (Prokaryotes > Bacteria > other Gammaproteobacteria > Cycloclasticus)
Projected from a reference pathway through KEGG orthologs, so not all of it need apply to this organism.

[Genes]
recJ (Q91_1045): Single-stranded-DNA-specific exonuclease RecJ [K07462; EC 3.1.-.-]
Q91_0231: Single-stranded DNA-binding protein [K03111]
recF (Q91_0003): DNA replication and repair protein recF [K03629]
recO (Q91_1078): DNA repair protein recO [K03584]
recR (Q91_1564): Gap repair protein with type I DNA topoisomerase domain [K06187]
recA (Q91_0859): recombinase A [K03553]
polI (Q91_0199): DNA polymerase I [K02335; EC 2.7.7.7]
ruvA (Q91_0468): Holliday junction ATP-dependent DNA helicase ruvA [K03550]
Q91_0469: Holliday junction ATP-dependent DNA helicase ruvB [K03551; EC 5.6.2.4]
ruvC (Q91_0467): Crossover junction endodeoxyribonuclease ruvC [K01159; EC 3.1.21.10]
Q91_1829: ATP-dependent DNA helicase RecG [K03655; EC 5.6.2.4]
dnaE (Q91_1025): DNA polymerase III, alpha subunit [K02337; EC 2.7.7.7]
dnaN (Q91_0002): DNA polymerase III, beta subunit [K02338; EC 2.7.7.7]
dnaZX (Q91_1566): DNA polymerase III, tau and gamma subunits, DNA elongation factor III [K02343; EC 2.7.7.7]
holA (Q91_1662): DNA polymerase III, delta subunit [K02340; EC 2.7.7.7]
holB (Q91_1363): DNA polymerase III, delta prime subunit [K02341; EC 2.7.7.7]
Q91_0956: DNA polymerase III, epsilon subunit [K02342; EC 2.7.7.7]
Q91_0397: DNA polymerase III, chi subunit superfamily [K02339; EC 2.7.7.7]
priA (Q91_1935): Replication restart DNA helicase PriA [K04066; EC 5.6.2.4]

This pathway is Homologous recombination - Cycloclasticus sp. P1.
KEGG pathway cyq03440
Class: Genetic Information Processing > Replication and repair

Homologous recombination (HR) is essential for the accurate repair of DNA double-strand breaks (DSBs), potentially lethal lesions. HR takes place in the late S-G2 phase of the cell cycle and involves the generation of a single-stranded region of DNA, followed by strand invasion, formation of a Holliday junction, DNA synthesis using the intact strand as a template, branch migration and resolution. It is investigated that RecA/Rad51 family proteins play a central role. The breast cancer susceptibility protein Brca2 and the RecQ helicase BLM (Bloom syndrome mutated) are tumor suppressors that maintain genome integrity, at least in part, through HR.
